D-ribose degradation in Burkholderia ambifaria AMMD

Class: Carbohydrate metabolism. Proteins placed by automatic annotation (unreviewed entries).

Sub-pathway: D-ribose 5-phosphate from beta-D-ribopyranose
Step 2 of 2: ribokinase (EC 2.7.1.15). Genes: rbsK (Bamb_1507, Q0BFK8), rbsK (Bamb_1343, Q0BG22)
  D-ribose + ATP = D-ribose 5-phosphate + ADP + H(+) [RHEA:13697]
